Terpenoid backbone biosynthesis in Citrobacter werkmanii
Subsystem of 67827.25 (emmamglass/ProbioticsAndWomensHealth), a genome-scale metabolic model of Citrobacter werkmanii. It holds 11 reactions and 11 genes.
The model file names no subsystems; reactions are grouped by the subsystem or pathway that their identifiers have in BiGG, VMH, KEGG or MetaCyc, so a group may be only a fragment of its pathway.
The model names genes by KEGG entries, such as cie:AN232_25605. These are probably homologs, not this organism's own genes.

reaction | equation | compartment | EC | gene rule | PMID
rxn19646_c: 1-Deoxy-D-xylulose-5-phosphate isomeroreductase | 2-C-methyl-D-erythritol4-phosphate + NADP ⇌ NADPH + H+ + 1-deoxy-D-xylulose5-phosphate | cytosol | 1.1.1.267 | cie:AN232_25605 | -
rxn32619_c: (E)-4-hydroxy-3-methylbut-2-en-1-yl-diphosphate:oxidized ferredoxin | 2-C-methyl-D-erythritol2-4-cyclodiphosphate + 2 H+ + 2 Reducedferredoxin ⇌ 1-Hydroxy-2-methyl-2-butenyl 4-diphosphate + H2O + 2 Oxidizedferredoxin | cytosol | 1.17.7.1 | cfd:CFNIH1_23950 | -
rxn26481_c: (E)-4-hydroxy-3-methylbut-2-en-1-yl diphosphate reductase | NADH + H+ + 1-Hydroxy-2-methyl-2-butenyl 4-diphosphate → H2O + NAD + DMAPP | cytosol | 1.17.1.2 | cfd:CFNIH1_09845 or sth:STH1670 | -
rxn19936_c: Isopentenylpyrophosphate Isomerase | Isopentenyldiphosphate ⇌ DMAPP | cytosol | 5.3.3.2 | cfd:CFNIH1_01425 or fmr:Fuma_04616 | -
rxn38135_c: (2E,6E)-farnesyl diphosphate synthetase | Isopentenyldiphosphate + DMAPP → PPi + H+ + Geranyldiphosphate | cytosol | 2.5.1.1 | cfd:CFNIH1_12200 | -
rxn38104_c: (2E,6E)-farnesyl diphosphate synthase | Geranyldiphosphate + Isopentenyldiphosphate → Farnesyldiphosphate + PPi + H+ | cytosol | 2.5.1.10 | cfd:CFNIH1_12200 | -
rxn09037_c: (2E,6E)-Farnesyl-Diphosphate:Isopentenyl-Diphosphate Farnesyltranstransferase (Adding 5 Isopentenyl Units) | 5 Isopentenyldiphosphate + Farnesyldiphosphate → 5 PPi + 5 H+ + Farnesylfarnesylgeraniol | cytosol | 2.5.1.90 | cfd:CFNIH1_03185 | -
rxn19956_c: (E)-4-hydroxy-3-methylbut-2-en-1-yl diphosphate reductase | NADPH + H+ + 1-Hydroxy-2-methyl-2-butenyl 4-diphosphate → H2O + NADP + Isopentenyldiphosphate | cytosol | 1.17.1.2 | cfd:CFNIH1_09845 or sth:STH1670 | -
rxn32376_c: Di-Trans,Poly-Cis-Decaprenyl-Diphosphate:Isopentenyl-Diphosphate | 7 Isopentenyldiphosphate + trans,trans,cis-Geranylgeranyl diphosphate → Bactoprenyl diphosphate + 7 PPi + 7 H+ | cytosol | 2.5.1.31 | cfd:CFNIH1_10550 | -
rxn28646_c: 2-C-methyl-D-erythritol 2,4-cyclodiphosphate synthase | CMP + 2-C-methyl-D-erythritol2-4-cyclodiphosphate → 2-phospho-4--cytidine5-diphospho-2-C-methyl-D-erythritol | cytosol | 4.6.1.12 | cfd:CFNIH1_00755 | -
rxn27525_c: Cdp-Me Kinase | 4--cytidine5-diphospho-2-C-methyl-D-erythritol + ATP ⇌ ADP + H+ + 2-phospho-4--cytidine5-diphospho-2-C-methyl-D-erythritol | cytosol | 2.7.1.148 | cfd:CFNIH1_19545 | -